Photosynthesis > photophosphorylation > photosystem II > assembly > thioredoxin (TRX-M)
Arabidopsis thaliana, MapMan bin assignment (MapMan store resource 532)

Identifier: 1.1.1.3.20
Parent bin: Photosynthesis > photophosphorylation > photosystem II > assembly

Genes assigned to this bin (4):
TRX-M4 ATHM3 THM1 ATHM2
